# Ubiquinone and other terpenoid-quinone biosynthesis - Choristoneura fumiferana (eastern spruce budworm)
KEGG pathway cfum00130
Organism: Choristoneura fumiferana (eastern spruce budworm) (Eukaryotes > Animals > Insects > Lepidoptera)
The steps and any description are KEGG's general ones. This genome's genes are matched to them by orthology.
Only part of this genome's gene assignments is listed here.
Class: Metabolism > Metabolism of cofactors and vitamins

[Ubiquinone biosynthesis, eukaryotes, 4-hydroxybenzoate + polyprenyl-PP => ubiquinone (module M00128, complete in this genome)]
1. 4-Hydroxybenzoate + all-trans-Polyprenyl diphosphate => 4-Hydroxy-3-polyprenylbenzoate. all-trans-Polyprenyl diphosphate + 4-Hydroxybenzoate <=> 4-Hydroxy-3-polyprenylbenzoate + Diphosphate (R05000, EC 2.5.1.39). Catalysed by 4-hydroxybenzoate polyprenyltransferase: Coq2 (141444537).
2. 4-Hydroxy-3-polyprenylbenzoate => 3,4-Dihydroxy-5-polyprenylbenzoate. 4-Hydroxy-3-polyprenylbenzoate + 2 Reduced [2Fe-2S] ferredoxin + Oxygen + 2 H+ <=> 3,4-Dihydroxy-5-polyprenylbenzoate + 2 Oxidized [2Fe-2S] ferredoxin + H2O (R08770, EC 1.14.15.45). Catalysed by 4-hydroxy-3-polyprenylbenzoate 5-hydroxylase / 2-methoxy-6-polyprenylphenol 4-hydroxylase: Coq6 (141432684).
3. 3,4-Dihydroxy-5-polyprenylbenzoate => 3-Methoxy-4-hydroxy-5-polyprenylbenzoate. 3,4-Dihydroxy-5-polyprenylbenzoate + S-Adenosyl-L-methionine <=> 3-Methoxy-4-hydroxy-5-polyprenylbenzoate + S-Adenosyl-L-homocysteine (R08771, EC 2.1.1.114). Catalysed by polyprenyldihydroxybenzoate methyltransferase / 3-demethylubiquinol 3-O-methyltransferase: Coq3 (141435997).
4. 3-Methoxy-4-hydroxy-5-polyprenylbenzoate => 2-Polyprenyl-6-methoxyphenol. 3-Methoxy-4-hydroxy-5-polyprenylbenzoate <=> 2-Polyprenyl-6-methoxyphenol + CO2 (R08772, EC 4.1.1.130). Catalysed by 4-hydroxy-3-methoxy-5-polyprenylbenzoate decarboxylase: Coq4 (141439881).
5. 2-Polyprenyl-6-methoxyphenol => 2-Methoxy-6-all-trans-polyprenyl-1,4-benzoquinol. 2-Polyprenyl-6-methoxyphenol + 2 Reduced [2Fe-2S] ferredoxin + Oxygen + 2 H+ <=> 2-Methoxy-6-all-trans-polyprenyl-1,4-benzoquinol + 2 Oxidized [2Fe-2S] ferredoxin + H2O (R13426, EC 1.14.15.46). Catalysed by 4-hydroxy-3-polyprenylbenzoate 5-hydroxylase / 2-methoxy-6-polyprenylphenol 4-hydroxylase: Coq6.
6. 2-Methoxy-6-all-trans-polyprenyl-1,4-benzoquinol => 5-Methoxy-2-methyl-3-(all-trans-polyprenyl)benzene-1,4-diol. Reaction R09737.
7. 5-Methoxy-2-methyl-3-(all-trans-polyprenyl)benzene-1,4-diol <=> 2-Polyprenyl-3-methyl-6-methoxy-1,4-benzoquinone. Reaction R13456.
8. 2-Polyprenyl-3-methyl-6-methoxy-1,4-benzoquinone => 2-Polyprenyl-3-methyl-5-hydroxy-6-methoxy-1,4-benzoquinone. 2-Polyprenyl-3-methyl-6-methoxy-1,4-benzoquinone + NADH + Oxygen <=> 2-Polyprenyl-3-methyl-5-hydroxy-6-methoxy-1,4-benzoquinone + NAD+ + H2O (R13408, EC 1.14.13.253). Catalysed by 3-demethoxyubiquinone 3-hydroxylase (NADH): Coq7 (141438099).
9. 2-Polyprenyl-3-methyl-5-hydroxy-6-methoxy-1,4-benzoquinone <=> Ubiquinone. 2-Polyprenyl-3-methyl-5-hydroxy-6-methoxy-1,4-benzoquinone + S-Adenosyl-L-methionine <=> Ubiquinone + S-Adenosyl-L-homocysteine (R08781, EC 2.1.1.64). Catalysed by polyprenyldihydroxybenzoate methyltransferase / 3-demethylubiquinol 3-O-methyltransferase: Coq3.

[Further reactions]
* Phylloquinol => Vitamin K1 epoxide. Gla protein + Vitamin K1 epoxide + H2O <=> Gla protein precursor + Phylloquinol + CO2 + Oxygen (R05144, EC 4.1.1.90). Catalysed by vitamin K-dependent gamma-carboxylase: GC (141433841).
* Vitamin K1 epoxide => Phylloquinone. Phylloquinone + Oxidized dithiothreitol + H2O <=> Vitamin K1 epoxide + Dithiothreitol (R03511, EC 1.17.4.4). Catalysed by vitamin-K-epoxide reductase (warfarin-sensitive): Vkor (141437059).
* Menaquinol => 2,3-Epoxymenaquinone. 2,3-Epoxymenaquinone + Gla protein + H2O <=> Menaquinol + Gla protein precursor + CO2 + Oxygen (R09991, EC 4.1.1.90). Catalysed by vitamin K-dependent gamma-carboxylase: GC.
* 2,3-Epoxymenaquinone => Menaquinone. 2,3-Epoxymenaquinone + Dithiothreitol <=> Menaquinone + Oxidized dithiothreitol + H2O (R09992, EC 1.17.4.4). Catalysed by vitamin-K-epoxide reductase (warfarin-sensitive): Vkor.
* L-Tyrosine => 3-(4-Hydroxyphenyl)pyruvate. L-Tyrosine + 2-Oxoglutarate <=> 3-(4-Hydroxyphenyl)pyruvate + L-Glutamate (R00734, EC 2.6.1.5). Catalysed by tyrosine aminotransferase: Tat (141426714).
* 4-Coumarate => p-Coumaroyl-CoA. ATP + 4-Coumarate + CoA <=> AMP + Diphosphate + p-Coumaroyl-CoA (R01616, EC 6.2.1.12). Catalysed by 4-coumarate--CoA ligase: 141431044, 141434058, 141434359.
* 2-Hexaprenyl-3-methyl-5-hydroxy-6-methoxy-1,4-benzoquinone => Ubiquinone. 2-Hexaprenyl-3-methyl-5-hydroxy-6-methoxy-1,4-benzoquinone + S-Adenosyl-L-methionine <=> Ubiquinone-6 + S-Adenosyl-L-homocysteine (R02175, EC 2.1.1.64). Catalysed by polyprenyldihydroxybenzoate methyltransferase / 3-demethylubiquinol 3-O-methyltransferase: Coq3.
* S-Adenosyl-L-methionine + 3-Demethylubiquinone-9 <=> S-Adenosyl-L-homocysteine + Ubiquinone-9 (R07235, EC 2.1.1.64). Catalysed by polyprenyldihydroxybenzoate methyltransferase / 3-demethylubiquinol 3-O-methyltransferase: Coq3.
* 2-Polyprenyl-6-methoxyphenol + Oxygen <=> 2-Polyprenyl-6-methoxy-1,4-benzoquinone + H2O (R08773, EC 1.14.13.-). Catalysed by 4-hydroxy-3-polyprenylbenzoate 5-hydroxylase / 2-methoxy-6-polyprenylphenol 4-hydroxylase: Coq6.

[Modules complete in this genome]
* Ubiquinone biosynthesis, eukaryotes, 4-hydroxybenzoate + polyprenyl-PP => ubiquinone (M00128)
